CMP-3-deoxy-D-manno-octulosonate biosynthesis in Oceaniferula marina

Class: Nucleotide-sugar biosynthesis. Proteins placed by automatic annotation (unreviewed entries).

Sub-pathway: CMP-3-deoxy-D-manno-octulosonate from 3-deoxy-D-manno-octulosonate and CTP
Step 1 of 1: 3-deoxy-manno-octulosonate cytidylyltransferase (EC 2.7.7.38). Genes: kdsB (HW115_00315, A0A851GFU1)
  3-deoxy-alpha-D-manno-oct-2-ulosonate + CTP = CMP-3-deoxy-beta-D-manno-octulosonate + diphosphate [RHEA:23448]
